One subsystem of EMBL GEMs Thalassobaculum salexigens DSM 19539, a genome-scale metabolic model of Thalassobaculum salexigens DSM 19539: 5 reactions and 7 genes.
The model file names no subsystems; reactions are grouped by the subsystem or pathway that their identifiers have in BiGG, VMH, KEGG or MetaCyc, so a group may be only a fragment of its pathway.

1. Glutaminase, EC 6.3.5.5
   L-Glutamine + H2O → L-Glutamate + Ammonium  (periplasm)
   Genes: WP_028792786.1

2. Glutamine synthetase, EC 6.3.1.2
   ATP + L-Glutamate + Ammonium → ADP + L-Glutamine + H+ + Phosphate  (cytosol)
   Genes: WP_028794675.1 or WP_051243623.1

3. Glutaminase, EC 6.3.5.5
   L-Glutamine + H2O → L-Glutamate + Ammonium  (cytosol)
   Genes: WP_028792786.1 or WP_028793897.1

4. Glutamate dehydrogenase  NAD, EC 1.4.1.4
   L-Glutamate + H2O + Nicotinamide adenine dinucleotide → 2-Oxoglutarate + H+ + Nicotinamide adenine dinucleotide - reduced + Ammonium  (cytosol)
   Genes: WP_028796015.1

5. Glutamate synthase (NADPH), EC 1.4.1.13
   2-Oxoglutarate + L-Glutamine + H+ + Nicotinamide adenine dinucleotide phosphate - reduced → 2 L-Glutamate + Nicotinamide adenine dinucleotide phosphate  (cytosol)
   Genes: WP_028795884.1 and WP_038015596.1

Genes: WP_028794675.1, WP_051243623.1, WP_028796015.1, WP_028792786.1, WP_028793897.1, WP_028795884.1, WP_038015596.1

Subsystem: Glutamate metabolism